Organism: Nocardioides dokdonensis FR1436. Proteins placed by automatic annotation (unreviewed entries).

Sub-pathway: L-homocysteine from S-adenosyl-L-homocysteine
Step 1 of 1: adenosylhomocysteinase (EC 3.13.2.1). Genes: ahcY (I601_0141, A0A1A9GGI2)
  S-adenosyl-L-homocysteine + H2O = L-homocysteine + adenosine [RHEA:21708]

Pathway: L-homocysteine biosynthesis (amino-acid biosynthesis) in Nocardioides dokdonensis FR1436.
